Polypeptide chain elongation in Primorskyibacter sedentarius

Class: Protein biosynthesis. Proteins placed by automatic annotation (unreviewed entries).

Other members. Genes: efp (EDD52_101771, A0A4R3JMM5)
